# RNA biosynthesis > RNA polymerase II-dependent transcription > transcription initiation > TFIIe basal transcription factor heterodimer

Organism: Cenchrus purpureus
Source: MapMan bin assignment (PLAZA 5.0)

RNA biosynthesis > RNA polymerase II-dependent transcription > transcription initiation > TFIIe basal transcription factor heterodimer > subunit alpha (3):
- GWHGAORA017875
- GWHGAORA052557
- GWHGAORA052552

RNA biosynthesis > RNA polymerase II-dependent transcription > transcription initiation > TFIIe basal transcription factor heterodimer > subunit beta (7):
- GWHGAORA053168
- GWHGAORA054741
- GWHGAORA054730
- GWHGAORA017902
- GWHGAORA052537
- GWHGAORA016911
- GWHGAORA053157

Identifier: 15.3.3.3
Parent bin: RNA biosynthesis > RNA polymerase II-dependent transcription > transcription initiation
Child terms with annotated genes: RNA biosynthesis > RNA polymerase II-dependent transcription > transcription initiation > TFIIe basal transcription factor heterodimer > subunit alpha (3); RNA biosynthesis > RNA polymerase II-dependent transcription > transcription initiation > TFIIe basal transcription factor heterodimer > subunit beta (7)
